Organism: Parasedimentitalea huanghaiensis. Proteins placed by automatic annotation (unreviewed entries).

Sub-pathway: CDP-diacylglycerol from sn-glycerol 3-phosphate
Step 3 of 3: phosphatidate cytidylyltransferase (EC 2.7.7.41). Genes: GO984_01055 (A0A6L6WEF3)
  a 1,2-diacyl-sn-glycero-3-phosphate + CTP + H(+) = a CDP-1,2-diacyl-sn-glycerol + diphosphate [RHEA:16229]

Pathway: CDP-diacylglycerol biosynthesis (phospholipid metabolism) in Parasedimentitalea huanghaiensis.
